# A6JA07
Organism: Rattus norvegicus (translated from human by orthology)
Evidence: text mining, prediction, high-throughput screens or automatic expansion of pathway diagrams; not curated as such by hand
Identifier: A6JA07

Text-mined or predicted regulation:
Transcription factors without a cited paper, each regulates transcription of A6JA07: A0A8I5ZMQ8, E2f4, Egr1, Ets1, Fos, Mitf [PAZAR, DoRothEA confidence D]; A6K2T4 [ENCODE-proximal, HOCOMOCO, ReMap, DoRothEA confidence C]; Jund [ENCODE-proximal]